Organism: Prolixibacter bellariivorans. Proteins placed by automatic annotation (unreviewed entries).

Other members. Genes: PbJCM13498_12470 (A0A5M4AX97)

Pathway: malonyl-CoA biosynthesis (lipid metabolism) in Prolixibacter bellariivorans.
